FRS-mediated FGFR2 signaling

Organism: Bos taurus
Source: Reactome R-BTA-5654700

Inferred computationally, by protein orthology, from the curated human pathway; names of forms and residue numbers follow that pathway's proteins.

Part of: Downstream signaling of activated FGFR2

References, PMID: 9182757, 10377388, 16682955, 11447289, 18452557, 15863030

Steps in order:

Reaction 1: Activated FGFR2 binds FRS3
Equation: Activated FGFR2 + FRS3 -> Activated FGFR2:FRS3
Takes place in: plasma membrane
Where:
  Activated FGFR2 = any of Activated FGFR2b homodimer bound to FGF, Activated FGFR2c homodimer bound to FGF
  Activated FGFR2b homodimer bound to FGF = any of Activated FGFR2b long homodimer, Activated FGFR2b short homodimer bound to FGF
  Activated FGFR2b long homodimer = complex of HS, 2 FGFR2b-binding FGFs, 2 p-8Y-FGFR2-3
  HS = heparan sulfate
  FGFR2b-binding FGFs = any of FGF1, FGF3, FGF7, FGF10, FGF22
  p-8Y-FGFR2-3: with O4'-phospho-L-tyrosine at 467, O4'-phospho-L-tyrosine at 587, O4'-phospho-L-tyrosine at 589, O4'-phospho-L-tyrosine at 657, O4'-phospho-L-tyrosine at 658, O4'-phospho-L-tyrosine at 734, O4'-phospho-L-tyrosine at 770, O4'-phospho-L-tyrosine at 780
  Activated FGFR2b short homodimer bound to FGF = complex of 2 phospho-Phosphorylated Fibroblast growth factor receptor 2b short (FGFR2), HS, 2 FGFR2b-binding FGFs
  phospho-Phosphorylated Fibroblast growth factor receptor 2b short (FGFR2): with O4'-phospho-L-tyrosine at 465, O4'-phospho-L-tyrosine at 585, O4'-phospho-L-tyrosine at 587, O4'-phospho-L-tyrosine at 655, O4'-phospho-L-tyrosine at 656, O4'-phospho-L-tyrosine at 732, O4'-phospho-L-tyrosine at 768, O4'-phospho-L-tyrosine at 777
  Activated FGFR2c homodimer bound to FGF = any of Activated FGFR2c long homodimer, Activated FGFR2c short homodimer bound to FGF
  Activated FGFR2c long homodimer = complex of 2 FGFR2c-binding FGFs, HS, 2 p-8Y-FGFR2c long (FGFR2)
  FGFR2c-binding FGFs = any of FGF1, FGF2(143-288), FGF4, FGF5-1, FGF6, FGF8-1, FGF9, FGF16, FGF17-1, FGF18, FGF20, GalNAc-T178-FGF23(25-251)
  GalNAc-T178-FGF23(25-251): with O-(N-acetylamino)galactosyl-L-threonine at 178
  p-8Y-FGFR2c long (FGFR2): with O4'-phospho-L-tyrosine at 466, O4'-phospho-L-tyrosine at 586, O4'-phospho-L-tyrosine at 588, O4'-phospho-L-tyrosine at 656, O4'-phospho-L-tyrosine at 657, O4'-phospho-L-tyrosine at 733, O4'-phospho-L-tyrosine at 769, O4'-phospho-L-tyrosine at 779
  Activated FGFR2c short homodimer bound to FGF = complex of 2 FGFR2c-binding FGFs, HS, 2 p-8Y-FGFR2-5
  p-8Y-FGFR2-5: with O4'-phospho-L-tyrosine at 464, O4'-phospho-L-tyrosine at 584, O4'-phospho-L-tyrosine at 586, O4'-phospho-L-tyrosine at 654, O4'-phospho-L-tyrosine at 655, O4'-phospho-L-tyrosine at 731, O4'-phospho-L-tyrosine at 767, O4'-phospho-L-tyrosine at 777
  Activated FGFR2:FRS3 = complex of Activated FGFR2, FRS3
References, PMID: 19187780, 9660748, 10629055, 15094036
Follows, from another pathway: Autocatalytic phosphorylation of FGFR2b (in FGFR2b ligand binding and activation); Autocatalytic phosphorylation of FGFR2c (in FGFR2c ligand binding and activation)
Next: step 2

Reaction 2: Activated FGFR2 phosphorylates FRS3
Equation: 5 ATP [cytosol] + Activated FGFR2:FRS3 [plasma membrane] -> Activated FGFR2:p-FRS3 [plasma membrane] + 5 ADP [cytosol]
Catalysed by: Activated FGFR2:FRS3 [plasma membrane], protein tyrosine kinase activity (EC 2.7.10.2)
Where:
  Activated FGFR2:p-FRS3 = complex of phospho-FRS3, Activated FGFR2
  phospho-FRS3: with O4'-phospho-L-tyrosine at 192, O4'-phospho-L-tyrosine at 287, O4'-phospho-L-tyrosine at 322, O4'-phospho-L-tyrosine at 417, O4'-phospho-L-tyrosine at 455
References, PMID: 9182757, 12419216
Next: step 5, step 8

Reaction 3: Activated FGFR2 binds FRS2
Equation: FRS2(1-508) + Activated FGFR2 -> Activated FGFR2:FRS2
Takes place in: plasma membrane
Where:
  Activated FGFR2:FRS2 = complex of FRS2(1-508), Activated FGFR2
References, PMID: 9660748, 10629055, 18373495
Follows, from another pathway: Autocatalytic phosphorylation of FGFR2b (in FGFR2b ligand binding and activation); Autocatalytic phosphorylation of FGFR2c (in FGFR2c ligand binding and activation)
Next: step 4

Reaction 4: Activated FGFR2 phosphorylates FRS2
Equation: Activated FGFR2:FRS2 [plasma membrane] + 6 ATP [cytosol] -> 6 ADP [cytosol] + Activated FGFR2:p-FRS2 [plasma membrane]
Catalysed by: Activated FGFR2:FRS2 [plasma membrane], protein tyrosine kinase activity (EC 2.7.10.2)
Inhibited by: Activated FGFR2:p-8T-FRS2 [plasma membrane]
Where:
  Activated FGFR2:p-FRS2 = complex of Activated FGFR2, phospho-FRS2(1-508) {O4'-phospho-L-tyrosine at 436, O4'-phospho-L-tyrosine at 196, O4'-phospho-L-tyrosine at 306, O4'-phospho-L-tyrosine at 349, O4'-phospho-L-tyrosine at 392, O4'-phospho-L-tyrosine at 471}
  Activated FGFR2:p-8T-FRS2 = complex of phospho-FRS2(2-508) {O-phospho-L-threonine at 132, O-phospho-L-threonine at 135, O-phospho-L-threonine at 138, O-phospho-L-threonine at 376, O-phospho-L-threonine at 452, O-phospho-L-threonine at 455, O-phospho-L-threonine at 458, O-phospho-L-threonine at 463}, Activated FGFR2
References, PMID: 12026167, 9182757, 8780727, 9632781
Next: step 5, step 8
Leads on, in another pathway, to: Activated FGFR2:p-FRS2:p-PPTN11 binds GRB2:GAB1:PI3KR1 (in PI-3K cascade:FGFR2); Activated FGFR2:p-FRS2 binds GRB2:GAB1:PIK3R1 (in PI-3K cascade:FGFR2)

Reaction 5: Activated FGFR2:p-FRS bind to PPTN11
Equation: PTPN11 [cytosol] + Activated FGFR2:p-FRS [plasma membrane] -> Activated FGFR2:p-FRS:PTPN11 [plasma membrane]
Where:
  Activated FGFR2:p-FRS = any of Activated FGFR2:p-FRS2, Activated FGFR2:p-FRS3
  Activated FGFR2:p-FRS:PTPN11 = complex of PTPN11, Activated FGFR2:p-FRS
References, PMID: 14534538, 9632781
Next: step 6

Reaction 6: Activated FGFR2 phosphorylates PPTN11
Equation: Activated FGFR2:p-FRS:PTPN11 [plasma membrane] + 2 ATP [cytosol] -> Activated FGFR2:p-FRS:p-PTPN11 [plasma membrane] + 2 ADP [cytosol]
Catalysed by: Activated FGFR2:p-FRS:PTPN11 [plasma membrane], protein tyrosine kinase activity (EC 2.7.10.2)
Where:
  Activated FGFR2:p-FRS:p-PTPN11 = complex of p-Y542,Y580-PTPN11, Activated FGFR2:p-FRS
  p-Y542,Y580-PTPN11: with O4'-phospho-L-tyrosine at 542, O4'-phospho-L-tyrosine at 580
References, PMID: 14534538, 18373495, 9299490
Next: step 7
Leads on, in another pathway, to: p-CBL:GRB2 binds p-FRS2:activated FGFR2 (in Negative regulation of FGFR2 signaling)

Reaction 7: Activated FGFR2:p-FRS:p-PTPN11 activates RAS nucleotide exchange
Equation: GTP [cytosol] + p21 RAS:GDP [plasma membrane] -> p21 RAS:GTP [plasma membrane] + GDP [cytosol]
Positive regulators: Activated FGFR2:p-FRS:p-PTPN11 [plasma membrane]
Where:
  p21 RAS:GDP = complex of GDP, mature p21 RAS
  mature p21 RAS = any of S-Farn-Me-PalmS KRAS4A, S-Farn-Me PalmS NRAS, S-Farn-Me-2xPalmS HRAS homologue G3MXH2
  S-Farn-Me-PalmS KRAS4A: with S-farnesyl-L-cysteine methyl ester at 186, S-palmitoyl-L-cysteine at 180
  S-Farn-Me PalmS NRAS: with S-farnesyl-L-cysteine methyl ester at 186, S-palmitoyl-L-cysteine at 181
  S-Farn-Me-2xPalmS HRAS homologue G3MXH2: with S-farnesyl-L-cysteine methyl ester at 186, S-palmitoyl-L-cysteine at 181, S-palmitoyl-L-cysteine at 184
  p21 RAS:GTP = complex of GTP, mature p21 RAS
References, PMID: 18452557, 9632781, 17227708

Reaction 8: Activated FGFR2:pFRS binds GRB2:SOS1
Equation: GRB2-1:SOS1 [cytosol] + Activated FGFR2:p-FRS [plasma membrane] -> Activated FGFR2:p-FRS:GRB2:SOS1 [plasma membrane]
Where:
  GRB2-1:SOS1 = complex of SOS1, GRB2-1
  Activated FGFR2:p-FRS:GRB2:SOS1 = complex of GRB2-1:SOS1, Activated FGFR2:p-FRS
References, PMID: 9182757, 7559490, 8780727, 11447289, 11353842
Next: step 9
Leads on, in another pathway, to: RAS GEFs promote RAS nucleotide exchange (in RAF/MAP kinase cascade)

Reaction 9: Activated FGFR2:p-FRS2:GRB2:SOS1 activates RAS nucleotide exchange
Equation: GTP [cytosol] + p21 RAS:GDP [plasma membrane] -> p21 RAS:GTP [plasma membrane] + GDP [cytosol]
Catalysed by: Activated FGFR2:p-FRS:GRB2:SOS1 [plasma membrane], guanyl-nucleotide exchange factor activity
References, PMID: 8493579

Genes (25): FGF1, FGF10, FGF16, FGF17, FGF18, FGF2, FGF20, FGF22, FGF23, FGF3, FGF4, FGF5, FGF6, FGF7, FGF8, FGF9, FGFR2, FRS2, FRS3, G3MXH2, GRB2, KRAS, NRAS, PTPN11, SOS1